Lipoate biosynthesis in Immundisolibacter cernigliae TR3.2

Genome GCF_001697225.1 (Gammaproteobacteria); 2 of 3 orthologous groups present.

- LipA, Lipoate synthase (COG0320; EC 2.8.1.8): PG2T_RS08390 (WP_068804172.1, 314 aa)
  [[Fe-S] cluster scaffold protein carrying a second [4Fe-4S](2+) cluster] + N(6)-octanoyl-L-lysyl-[protein] + 2 oxidized [2Fe-2S]-[ferredoxin] + 2 S-adenosyl-L-methionine + 4 H(+) = [[Fe-S] cluster scaffold protein] + N(6)-[(R)-dihydrolipoyl]-L-lysyl-[protein] + 4 Fe(3+) + 2 hydrogen sulfide + 2 5'-deoxyadenosine + 2 L-methionine + 2 reduced [2Fe-2S]-[ferredoxin]
- LipB, Lipoate-protein ligase B (COG0321; EC 2.3.1.181): PG2T_RS10410 (WP_068804967.1, 208 aa)
  octanoyl-[ACP] + L-lysyl-[protein] = N(6)-octanoyl-L-lysyl-[protein] + holo-[ACP] + H(+)
Not found in this genome: LplA (COG0095)
